LPS O-antigen biosynthesis in Thiothrix eikelboomii

Class: Bacterial outer membrane biogenesis. Proteins placed by automatic annotation (unreviewed entries).

Member: dTDP-4-dehydrorhamnose reductase (EC 1.1.1.133). Genes: SAMN02745130_03412 (A0A1T4XSZ2)
  dTDP-beta-L-rhamnose + NADP(+) = dTDP-4-dehydro-beta-L-rhamnose + NADPH + H(+) [RHEA:21796]
